# Nicotinate and nicotinamide metabolism - Mesomycoplasma neurolyticum
KEGG pathway mnu00760
Organism: Mesomycoplasma neurolyticum (Prokaryotes > Bacteria > Mycoplasmatota > Mesomycoplasma)
Genes are placed on KEGG's reference pathway by orthology. The organism may not use every step.
Class: Metabolism > Metabolism of cofactors and vitamins

Reactions
* Nicotinate D-ribonucleotide <=> Deamino-NAD+. ATP + Nicotinate D-ribonucleotide <=> Diphosphate + Deamino-NAD+ (R03005, EC 2.7.7.18). Catalysed by nicotinate-nucleotide adenylyltransferase: nadD (NCTC10166_00405).
* Deamino-NAD+ => NAD+. ATP + Deamino-NAD+ + Ammonia <=> AMP + Diphosphate + NAD+ (R00189, EC 6.3.1.5). Catalysed by NAD+ synthase: nadE (NCTC10166_00194).
* Nicotinate D-ribonucleoside <=> Nicotinate. Nicotinate D-ribonucleoside + Orthophosphate <=> Nicotinate + alpha-D-Ribose 1-phosphate + H+ (R02295, EC 2.4.2.1). Catalysed by purine-nucleoside phosphorylase: deoD (NCTC10166_00336).
* Nicotinamide D-ribonucleotide <=> NAD+. ATP + Nicotinamide D-ribonucleotide <=> Diphosphate + NAD+ (R00137, EC 2.7.7.18). Catalysed by nicotinate-nucleotide adenylyltransferase: nadD.
* Nicotinamide D-ribonucleotide => Nicotinate D-ribonucleotide. Nicotinamide D-ribonucleotide + H2O <=> Nicotinate D-ribonucleotide + Ammonia (R02322, EC 3.5.1.42). Catalysed by nicotinamide-nucleotide amidase: cinA (NCTC10166_00704).
* Nicotinamide-beta-riboside <=> Nicotinamide. Nicotinamide-beta-riboside + Orthophosphate <=> Nicotinamide + alpha-D-Ribose 1-phosphate (R02294, EC 2.4.2.1). Catalysed by purine-nucleoside phosphorylase: deoD.
